EMBL GEMs Rhodoferax antarcticus DSM 24876: Murein Recycling
Organism: Rhodoferax antarcticus DSM 24876
30 reactions and 21 genes.
The model file names no subsystems; reactions are grouped by the subsystem or pathway that their identifiers have in BiGG, VMH, KEGG or MetaCyc, so a group may be only a fragment of its pathway.

1. Murein D,D-endopeptidase (murein5px4p) (periplasm)
   H2O + Two disacharide linked murein units, pentapeptide crosslinked tetrapeptide (A2pm->D-ala) (middle of chain) -> Two linked disacharide pentapeptide and tetrapeptide murein units (uncrosslinked, middle of chain)  (periplasm)
   Genes: WP_075585316.1 or WP_075587078.1

2. Murein D,D-endopeptidase (murein4px4px4p) (periplasm)
   H2O + Three disacharide linked murein units (tetrapeptide crosslinked tetrapeptide (A2pm->D-ala) & tetrapeptide corsslinked tetrapeptide (A2pm->D-ala)) (middle of chain) -> Three disacharide linked murein units (tetrapeptide crosslinked tetrapeptide (A2pm->D-ala), one uncrosslinked tetrapaptide) (middle of chain)  (periplasm)
   Genes: WP_075585316.1 or WP_075587078.1

3. Murein lytic transglycosylase (murein4px4p4p) (periplasm)
   Three disacharide linked murein units (tetrapeptide crosslinked tetrapeptide (A2pm->D-ala), one uncrosslinked tetrapaptide) (middle of chain) -> N-Acetyl-D-glucosamine(anhydrous)N-Acetylmuramyl-tetrapeptide + Two disacharide linked murein units, tetrapeptide corsslinked tetrapeptide (A2pm->D-ala) (middle of chain)  (periplasm)
   Genes: WP_075585034.1 or WP_075586384.1 or WP_075587725.1 or WP_083633770.1 or WP_083633795.1 or WP_083633927.1 or WP_083633958.1

4. N-Acetyl-D-glucosamine(anhydrous)N-Acetylmuramyl-tetrapeptide amidase (periplasm)
   N-Acetyl-D-glucosamine(anhydrous)N-Acetylmuramyl-tetrapeptide + H2O -> L-alanine-D-glutamate-meso-2,6-diaminoheptanedioate-D-alanine + N-Acetyl-D-glucosamine(anhydrous)N-Acetylmuramic acid  (periplasm)
   Genes: WP_075586726.1

5. Tetrapeptide L,D-carboxypeptidase (periplasm)
   L-alanine-D-glutamate-meso-2,6-diaminoheptanedioate-D-alanine + H2O -> L-alanine-D-glutamate-meso-2,6-diaminoheptanedioate + D-Alanine  (periplasm)

6. Tripeptide (LalaDgluMdap) transport via ABC system (periplasm)
   ATP [cytosol] + H2O [cytosol] + L-alanine-D-glutamate-meso-2,6-diaminoheptanedioate [periplasm] -> L-alanine-D-glutamate-meso-2,6-diaminoheptanedioate [cytosol] + ADP [cytosol] + H+ [cytosol] + Phosphate [cytosol]

7. UDP-N-acetylmuramate:L-alanyl-gamma-D-glutamyl-meso-diaminopimelate ligase
   L-alanine-D-glutamate-meso-2,6-diaminoheptanedioate + ATP + UDP-N-acetylmuramate -> ADP + H+ + Phosphate + UDP-N-acetylmuramoyl-L-alanyl-D-gamma-glutamyl-meso-2,6-diaminopimelate  (cytosol)
   Genes: WP_075586342.1

8. GlcNAc-anhMurNAc transport in via proton symport (periplasm)
   N-Acetyl-D-glucosamine(anhydrous)N-Acetylmuramic acid [periplasm] + H+ [periplasm] -> N-Acetyl-D-glucosamine(anhydrous)N-Acetylmuramic acid [cytosol] + H+ [cytosol]
   Genes: WP_075586084.1

9. N-Acetyl-D-glucosamine(anhydrous)N-Acetylmuramyl beta -1,4-N-acetylglucosaminidase
   N-Acetyl-D-glucosamine(anhydrous)N-Acetylmuramic acid + H2O -> N-Acetyl-D-glucosamine + 1,6-anhydrous-N-Acetylmuramate  (cytosol)
   Genes: WP_075586429.1

10. N-acetylglucosamine kinase, EC 2.7.1.59
   N-Acetyl-D-glucosamine + ATP -> N-Acetyl-D-glucosamine 6-phosphate + ADP + H+  (cytosol)

11. 1,6-anhydrous-N-Acetylmuramate kinase
   1,6-anhydrous-N-Acetylmuramate + ATP + H2O -> N-acetylmuramate 6-phosphate + ADP + H+  (cytosol)
   Genes: WP_075586336.1

12. GlcNAc-anhMurNAc tetrapeptide transport in via proton symport (periplasm)
   N-Acetyl-D-glucosamine(anhydrous)N-Acetylmuramyl-tetrapeptide [periplasm] + H+ [periplasm] -> N-Acetyl-D-glucosamine(anhydrous)N-Acetylmuramyl-tetrapeptide [cytosol] + H+ [cytosol]
   Genes: WP_075586084.1

13. N-Acetyl-D-glucosamine(anhydrous)N-Acetylmuramyl-tetrapeptide amidase
   N-Acetyl-D-glucosamine(anhydrous)N-Acetylmuramyl-tetrapeptide + H2O -> L-alanine-D-glutamate-meso-2,6-diaminoheptanedioate-D-alanine + N-Acetyl-D-glucosamine(anhydrous)N-Acetylmuramic acid  (cytosol)
   Genes: WP_075586350.1

14. Tetrapeptide L,D-carboxypeptidase
   L-alanine-D-glutamate-meso-2,6-diaminoheptanedioate-D-alanine + H2O -> L-alanine-D-glutamate-meso-2,6-diaminoheptanedioate + D-Alanine  (cytosol)
   Genes: WP_075587519.1

15. UDP-N-acetylmuramate:L-alanyl-gamma-D-glutamyl-meso-diaminopimelate-D-alanine ligase
   L-alanine-D-glutamate-meso-2,6-diaminoheptanedioate-D-alanine + ATP + UDP-N-acetylmuramate -> ADP + H+ + Phosphate + UDP-N-acetylmuramoyl-L-alanyl-D-gamma-glutamyl-meso-2,6-diaminopimelate-D-alanine  (cytosol)
   Genes: WP_075586342.1

16. UDP-N-acetylmuramoyl-L-alanyl-D-gamma-glutamyl-meso-2,6-diaminopimelate-D-alanine L,D-carboxypeptidase
   H2O + UDP-N-acetylmuramoyl-L-alanyl-D-gamma-glutamyl-meso-2,6-diaminopimelate-D-alanine -> D-Alanine + UDP-N-acetylmuramoyl-L-alanyl-D-gamma-glutamyl-meso-2,6-diaminopimelate  (cytosol)
   Genes: WP_075587519.1

17. N-Acetyl-D-glucosamine(anhydrous)N-Acetylmuramyl-tetrapeptide L,D-carboxypeptidase
   N-Acetyl-D-glucosamine(anhydrous)N-Acetylmuramyl-tetrapeptide + H2O -> D-Alanine + N-Acetyl-D-glucosamine(anhydrous)N-Acetylmuramyl-tripeptide  (cytosol)
   Genes: WP_075587519.1

18. N-Acetyl-D-glucosamine(anhydrous)N-Acetylmuramyl-tripeptide amidase
   N-Acetyl-D-glucosamine(anhydrous)N-Acetylmuramyl-tripeptide + H2O -> L-alanine-D-glutamate-meso-2,6-diaminoheptanedioate + N-Acetyl-D-glucosamine(anhydrous)N-Acetylmuramic acid  (cytosol)
   Genes: WP_075586350.1

19. N-Acetyl-D-glucosamine(anhydrous)N-Acetylmuramyl-tripeptide beta -1,4-N-acetylglucosaminidase
   N-Acetyl-D-glucosamine(anhydrous)N-Acetylmuramyl-tripeptide + H2O -> N-Acetyl-D-glucosamine + 1,6-anhydrous-N-Acetylmuramyl-tripeptide  (cytosol)
   Genes: WP_075586429.1

20. Anhydrous-N-Acetylmuramyl-tripeptide amidase
   1,6-anhydrous-N-Acetylmuramyl-tripeptide + H2O -> L-alanine-D-glutamate-meso-2,6-diaminoheptanedioate + 1,6-anhydrous-N-Acetylmuramate  (cytosol)
   Genes: WP_075586350.1

21. N-Acetyl-D-glucosamine(anhydrous)N-Acetylmuramyl-tetrapeptide beta -1,4-N-acetylglucosaminidase
   N-Acetyl-D-glucosamine(anhydrous)N-Acetylmuramyl-tetrapeptide + H2O -> N-Acetyl-D-glucosamine + 1,6-anhydrous-N-Acetylmuramyl-tetrapeptide  (cytosol)
   Genes: WP_075586429.1

22. Anhydrous-N-Acetylmuramyl-tetrapeptide amidase
   1,6-anhydrous-N-Acetylmuramyl-tetrapeptide + H2O -> L-alanine-D-glutamate-meso-2,6-diaminoheptanedioate-D-alanine + 1,6-anhydrous-N-Acetylmuramate  (cytosol)
   Genes: WP_075586350.1

23. Anhydrous-N-Acetylmuramyl-tetrapeptide L,D-carboxypeptidase
   1,6-anhydrous-N-Acetylmuramyl-tetrapeptide + H2O -> D-Alanine + 1,6-anhydrous-N-Acetylmuramyl-tripeptide  (cytosol)
   Genes: WP_075587519.1

24. Murein D,D-endopeptidase (murein4px4p) (periplasm)
   H2O + Two disacharide linked murein units, tetrapeptide corsslinked tetrapeptide (A2pm->D-ala) (middle of chain) -> Two linked disacharide tetrapeptide murein units (uncrosslinked, middle of chain)  (periplasm)
   Genes: WP_075585316.1 or WP_075587078.1

25. Murein lytic transglycosylase (murein4p4p) (periplasm)
   Two linked disacharide tetrapeptide murein units (uncrosslinked, middle of chain) -> 2 N-Acetyl-D-glucosamine(anhydrous)N-Acetylmuramyl-tetrapeptide  (periplasm)
   Genes: WP_075585034.1 or WP_075586384.1 or WP_075587725.1 or WP_083633770.1 or WP_083633795.1 or WP_083633927.1 or WP_083633958.1

26. Murein L,D-endopeptidase (murein5px3p) (periplasm)
   H2O + Two disacharide linked murein units, pentapeptide corsslinked tripeptide (A2pm->A2pm) (middle of chain) -> Two linked disacharide pentapeptide and tripeptide murein units (uncrosslinked, middle of chain)  (periplasm)
   Genes: WP_075584752.1 or WP_075585385.1 or WP_083633696.1 or WP_083633872.1 or WP_083633879.1

27. Murein lytic transglycosylase (murein4p3p) (periplasm)
   Two linked disacharide tetrapeptide and tripeptide murein units (uncrosslinked, middle of chain) -> N-Acetyl-D-glucosamine(anhydrous)N-Acetylmuramyl-tripeptide + N-Acetyl-D-glucosamine(anhydrous)N-Acetylmuramyl-tetrapeptide  (periplasm)
   Genes: WP_075585034.1 or WP_075586384.1 or WP_075587725.1 or WP_083633770.1 or WP_083633795.1 or WP_083633927.1 or WP_083633958.1

28. N-Acetyl-D-glucosamine(anhydrous)N-Acetylmuramyl-tripeptide amidase (periplasm)
   N-Acetyl-D-glucosamine(anhydrous)N-Acetylmuramyl-tripeptide + H2O -> L-alanine-D-glutamate-meso-2,6-diaminoheptanedioate + N-Acetyl-D-glucosamine(anhydrous)N-Acetylmuramic acid  (periplasm)
   Genes: WP_075586726.1

29. GlcNAc-anhMurNAc tripeptide transport in via proton symport (periplasm)
   N-Acetyl-D-glucosamine(anhydrous)N-Acetylmuramyl-tripeptide [periplasm] + H+ [periplasm] -> N-Acetyl-D-glucosamine(anhydrous)N-Acetylmuramyl-tripeptide [cytosol] + H+ [cytosol]
   Genes: WP_075586084.1

30. Murein lytic transglycosylase (murein3p3p) (periplasm)
   Two linked disacharide tripeptide murein units (uncrosslinked, middle of chain) -> 2 N-Acetyl-D-glucosamine(anhydrous)N-Acetylmuramyl-tripeptide  (periplasm)
   Genes: WP_075585034.1 or WP_075586384.1 or WP_075587725.1 or WP_083633770.1 or WP_083633795.1 or WP_083633927.1 or WP_083633958.1